Organism: Aquilegia coerulea
Source: AcoeruleaCyc enzyme list, placed on PMN pathways by enzyme name (computationally predicted pathway/genome database)

Reaction steps:
1. H+ + H2O + 2'-deoxycytidine => 2'-deoxyuridine + ammonium (EC 3.5.4.5)
   enzyme: deoxycytidine deaminase, encoded by Aqcoe7G129100
2. 2'-deoxyuridine + ATP => H+ + dUMP + ADP (EC 2.7.1.145, 2.7.1.21)
   no enzyme is linked to this step in the database
3. a 5,10-methylenetetrahydrofolate + dUMP => dTMP + a 7,8-dihydrofolate (EC 2.1.1.45)
   enzyme: thymidylate synthase, encoded by Aqcoe5G174600, Aqcoe6G126900
4. thymidine + ATP => H+ + dTMP + ADP (EC 2.7.1.145, 2.7.1.21)
   enzyme: thymidine kinase, encoded by Aqcoe4G273800
5. 2'-deoxycytidine + a nucleoside triphosphate => dCMP + a nucleoside diphosphate + H+ (EC 2.7.1.74)
   enzyme: 2'-deoxycytidine kinase, encoded by Aqcoe4G145100, Aqcoe4G144500, Aqcoe7G358900
   follows step 1

Genes (7): Aqcoe7G129100, Aqcoe5G174600, Aqcoe6G126900, Aqcoe4G273800, Aqcoe4G145100, Aqcoe4G144500, Aqcoe7G358900

This is the pathway pyrimidine deoxyribonucleosides salvage

Identifier: PWY-7199
Pathway class: Pyrimidine Nucleotide Salvage
Part of: superpathway of pyrimidine deoxyribonucleoside salvage
Linked pathways: dTMP -> pyrimidine deoxyribonucleotide phosphorylation; dCMP -> pyrimidine deoxyribonucleotide phosphorylation
Evidence in the reference record: computational

Summary (from the reference record of this pathway):
General Background Deoxyribonucleotides are synthesised de novo at the diphosphate level through reduction of the 2’-hydroxyl group of the corresponding ribonucleotides (see pyrimidine deoxyribonucleotides de novo biosynthesis I). This reduction is mediated by the key enzyme ribonucleoside-diphosphate reductase. The de novo synthesis of ribonucleotides is very expensive, and organisms have adapted to salvage potential precursors from their environment. Since nucleotides can not be imported into the cell due to the negative charge of the phosphate groups, salvage is limited to free bases and nucleosides. Salvage is very important for many types of organisms and cells. It has been shown that in quiescent or terminally differentiated mammalian cells, resting in the G0 phase, ribonucleotide reductase is not produced due to a block during transcription and the cells rely on salvage for deoxyribonucleotides for DNA repair [PMID 3044582, 1696835]. Similarly, the salvage pathway is the sole provider of deoxyribonucleotides to be used in DNA repair or mitochondrial DNA replication in G1 cells. Studies with the plant Arabidopsis thaliana showed that uracil salvage is necessary for early development [PMID 19563437] and that uridine salvage plays a crucial role in photoassimilate allocation and partioning [PMID 21828290]. The deoxyribonucleosides enter through the cell membrane by facilitated diffusion via a low affinity, high capacity, non-concentrative nucleoside carrier protein with a wide specificity, possessed by almost all animal cells [PMID 3048401]. The next step in the salvage pathway is the phosphorylation of the nucleosides to monophosphates. Once phosphorylation occurs, the nucleotides are trapped intracellularly due to their negative charge. About This Pathway Deoxyribonucleoside kinases salvage deoxyribonucleosides by phosphorylating them at the 5' position. The key enzymes in the salvage of pyrimidine deoxyribonucleosides are thymidine kinase (EC 2.7.1.21) (which also phosphorylates deoxyuridine) and deoxycytidine kinase (EC 2.7.1.74). This salvage pathway is well characterized in bacteria [PMID 402352], mammals [PMID 7494863], and plants [PMID 22897443]. Mammalian cells contain both of these kinases. In humans deoxycytidine kinase is encoded by the DCK gene, while two isozymes, encoded by TK1 and TK2, catalyze thymidine kinase activity [PMID 6281270, 8380161]. Arabidopsis thaliana posseses two thymidine kinase genes (TK1a and TK1b), and a broad substrate range deoxynucleoside kinase encoded by a single DNK gene that can phosphorylate both 2'-deoxyuridine and 2'-deoxycytidine [PMID 22897443]. Most eubacteria also employ this salvage pathway. However, some organisms, including Escherichia coli and Salmonella enterica enterica serovar Typhi, lack the enzyme that phosphorylates deoxycytidine. The yeast Saccharomyces cerevisiae does not have any deoxyribonucleoside kinases, and thus does not possess this pathway. In addition to these two kinases, the pathway also shows how 2'-deoxycytidine can be salvaged for the synthesis of deoxythymidine nucleotides. This is enabled by deamination to 2'-deoxyuridine, followed by phosphorylation by thymidine kinase to form dUMP. The latter can be converted directly to dTMP by the action of thymidylate synthase (EC 2.1.1.45).
